MapMan bin: External stimuli response > light > red/far red light > substrate adaptor module of CUL4-DDB1 ubiquitin ligase complex
Species: Triticum turgidum
Database: MapMan bin assignment (PLAZA 5.0)
Identifier: 26.1.1.3
Parent bin: External stimuli response > light > red/far red light
Child terms with annotated genes: External stimuli response > light > red/far red light > substrate adaptor module of CUL4-DDB1 ubiquitin ligase complex > component COP1 (2); External stimuli response > light > red/far red light > substrate adaptor module of CUL4-DDB1 ubiquitin ligase complex > regulator component SPA (4)

External stimuli response > light > red/far red light > substrate adaptor module of CUL4-DDB1 ubiquitin ligase complex > component COP1 (2):
TRITD6Bv1G190610, TRITD6Av1G196880

External stimuli response > light > red/far red light > substrate adaptor module of CUL4-DDB1 ubiquitin ligase complex > regulator component SPA (4):
TRITD1Bv1G216840, TRITD1Av1G207260, TRITD3Bv1G168720, TRITD3Av1G185990
